# RNA biosynthesis > organelle machinery > RNA polymerase activities > plastid-encoded RNA polymerase (PEP) complex > essential co-factor components > component PAP11/MURE

Organism: Glycine max
Source: MapMan bin assignment (PLAZA 5.0)

Genes assigned to this bin (3):
- LOC100776022 (UDP-N-acetylmuramoyl-L-alanyl-D-glutamate--2,6-diaminopimelate ligase MurE homolog, chloroplastic)
- LOC100776096 (UDP-N-acetylmuramoyl-L-alanyl-D-glutamate--2,6-diaminopimelate ligase MurE homolog, chloroplastic)
- LOC121174912 (UDP-N-acetylmuramoyl-L-alanyl-D-glutamate--2,6-diaminopimelate ligase MurE homolog, chloroplastic)

Identifier: 15.6.1.2.2.11
Parent bin: RNA biosynthesis > organelle machinery > RNA polymerase activities > plastid-encoded RNA polymerase (PEP) complex > essential co-factor components
